# Teichoic acid biosynthesis - Acinetobacter johnsonii
KEGG pathway ajo00552
Organism: Acinetobacter johnsonii (Prokaryotes > Bacteria > other Gammaproteobacteria > Acinetobacter)
Genes are placed on KEGG's reference pathway by orthology. The organism may not use every step.
Class: Metabolism > Glycan biosynthesis and metabolism

Reactions:
- di-trans,poly-cis-Undecaprenyl diphosphate => di-trans,poly-cis-Undecaprenyl phosphate. di-trans,poly-cis-Undecaprenyl diphosphate + H2O <=> di-trans,poly-cis-Undecaprenyl phosphate + Orthophosphate (R05627, EC 3.6.1.27). Catalysed by undecaprenyl-diphosphatase: RZ95_13630; undecaprenyl-diphosphatase: RZ95_02590, RZ95_10570.
